LPS lipid A biosynthesis in Dichelobacter nodosus VCS1703A

Class: Bacterial outer membrane biogenesis. Proteins placed by automatic annotation (unreviewed entries).

Member: UDP-3-O-(3-hydroxymyristoyl)glucosamine N-acyltransferase (EC 2.3.1.191). Genes: lpxD (DNO_0683, A5EV59)
  a UDP-3-O-[(3R)-3-hydroxyacyl]-alpha-D-glucosamine + a (3R)-hydroxyacyl-[ACP] = a UDP-2-N,3-O-bis[(3R)-3-hydroxyacyl]-alpha-D-glucosamine + holo-[ACP] + H(+) [RHEA:53836]
Member: lipid-A-disaccharide synthase (EC 2.4.1.182). Genes: lpxB (DNO_0686, A5EV62)
  a lipid X + a UDP-2-N,3-O-bis[(3R)-3-hydroxyacyl]-alpha-D-glucosamine = a lipid A disaccharide + UDP + H(+) [RHEA:67828]
